One subsystem of EMBL GEMs Sphingobium xenophagum NBRC 107872, a genome-scale metabolic model of Sphingobium xenophagum NBRC 107872: 11 reactions and 11 genes.
The model file names no subsystems; reactions are grouped by the subsystem or pathway that their identifiers have in BiGG, VMH, KEGG or MetaCyc, so a group may be only a fragment of its pathway.

reaction | equation | compartment | EC | gene rule | PMID
Allantoinase | Allantoin + H2O => Allantoate + H+ | cytosol | 3.5.2.5 | WP_019052400.1 or WP_019052477.1 | -
L-glutamate ferredoxin oxidoreductase | 2-Oxoglutarate + L-Glutamine + 2 H+ + 2 Reduced ferredoxin => 2 L-Glutamate + 2 Oxidized ferredoxin | cytosol | 1.4.7.1 | WP_019051834.1 | -
GLYCL 2 | CO2 + 5,10-Methylenetetrahydrofolate + NADH + Ammonium => Glycine + NAD+ + 5,6,7,8-Tetrahydrofolate | cytosol | 2.1.2.10 | WP_019051512.1 or WP_026149869.1 | -
Carboxylic acid dissociation | CO2 + H2O <=> Carbonic acid | cytosol | - | WP_017182200.1 or WP_019051563.1 | -
Nitrate reductase (Menaquinol-8) (periplasm) | Menaquinol 8 [cytosol] + Nitrate [periplasm] => Menaquinone 8 [cytosol] + H2O [periplasm] + Nitrite [periplasm] | several | 1.7.99.4 | - | -
Nitrite Reductase (Menaquinole-8, periplasm) | 3 Menaquinol 8 [cytosol] + 2 H+ [periplasm] + Nitrite [periplasm] => 3 Menaquinone 8 [cytosol] + 2 H2O [periplasm] + Ammonium [periplasm] | several | - | - | -
Nitric oxide dioxygenase | NADH + 2 Nitric oxide + 2 O2 => H+ + NAD+ + 2 Nitrate | cytosol | 1.14.12.17 | WP_019054363.1 | -
Ferredoxin-nitrate reductase | 2 H+ + Nitrate + 2 Reduced ferredoxin => H2O + Nitrite + 2 Oxidized ferredoxin | cytosol | 1.7.7.2 | WP_019052802.1 | -
Nitric oxide dioxygenase | NADPH + 2 Nitric oxide + 2 O2 => H+ + NADP+ + 2 Nitrate | cytosol | 1.14.12.17 | WP_019054363.1 | -
Nitric Oxide reductase (cytochrome b) periplasmic | Menaquinol 8 [cytosol] + 2 Nitric oxide [periplasm] => Menaquinone 8 [cytosol] + H2O [periplasm] + Nitrous oxide [periplasm] | several | - | WP_019054364.1 | -
Ureidoglycolate hydrolase | 2 H+ + H2O + (-)-Ureidoglycolate => CO2 + Glyoxylate + 2 Ammonium | cytosol | 3.5.3.19 | WP_081609928.1 | -

Genes: WP_019052400.1, WP_019052477.1, WP_019051834.1, WP_019051512.1, WP_026149869.1, WP_017182200.1, WP_019051563.1, WP_019052802.1, WP_019054363.1, WP_019054364.1, WP_081609928.1

Subsystem: Nitrogen metabolism